Organism: Oryza sativa Japonica Group
Source: MapMan bin assignment (MapMan store resource 541)

Genes assigned to this bin (6):
- LOC4338592 (receptor-like cytoplasmic kinase 185)
- LOC4326523 (receptor-like cytoplasmic kinase 185)
- LOC4344400 (probable serine/threonine-protein kinase PBL7)
- LOC4329463 (serine/threonine-protein kinase PBS1)
- LOC4344229 (probable serine/threonine-protein kinase PBL7)
- LOC4335687 (probable serine/threonine-protein kinase PBL7)

MapMan bin: External stimuli response > pathogen > pattern-triggered immunity (PTI) network > fungal elicitor response > protein kinase (PBL27/RLCK185)
Identifier: 26.9.1.2.3
Parent bin: External stimuli response > pathogen > pattern-triggered immunity (PTI) network > fungal elicitor response
